Dimethylallyl diphosphate biosynthesis in Peptoniphilus faecalis

Class: Isoprenoid biosynthesis. Proteins placed by automatic annotation (unreviewed entries).

Sub-pathway: dimethylallyl diphosphate from (2E)-4-hydroxy-3-methylbutenyl diphosphate
Step 1 of 1: 4-hydroxy-3-methylbut-2-enyl diphosphate reductase (EC 1.17.7.4). Genes: ispH (BIV18_09135, A0A1U7M1W0)
  dimethylallyl diphosphate + 2 oxidized [2Fe-2S]-[ferredoxin] + H2O = (2E)-4-hydroxy-3-methylbut-2-enyl diphosphate + 2 reduced [2Fe-2S]-[ferredoxin] + 2 H(+) [RHEA:24825]
  isopentenyl diphosphate + 2 oxidized [2Fe-2S]-[ferredoxin] + H2O = (2E)-4-hydroxy-3-methylbut-2-enyl diphosphate + 2 reduced [2Fe-2S]-[ferredoxin] + 2 H(+) [RHEA:24488]
